Organism: Physcomitrium patens
Source: MapMan bin assignment (PLAZA 5.0)

Genes assigned to this bin (13):
- LOC112289582 (uncharacterized LOC112289582)
- LOC112288631 (uncharacterized LOC112288631)
- Pp3s241_30
- LOC112275004 (uncharacterized LOC112275004)
- Pp3c19_23130
- LOC112295236 (uncharacterized LOC112295236)
- Pp3c3_11280
- LOC112284704 (uncharacterized LOC112284704)
- Pp3c17_13470
- Pp3s76_20
- Pp3c5_29220
- LOC112278048 (uncharacterized LOC112278048)
- Pp3c2_40

MapMan bin: Cell cycle organisation > DNA replication > telomere replication > telomeric dsDNA-binding protein
Identifier: 13.2.5.3
Parent bin: Cell cycle organisation > DNA replication > telomere replication
